L-isoleucine biosynthesis in Corynebacterium hylobatis

Class: Amino-acid biosynthesis. Proteins placed by automatic annotation (unreviewed entries).

Sub-pathway: 2-oxobutanoate from L-threonine
Step 1 of 1: threonine ammonia-lyase (EC 4.3.1.19). Genes: ilvA (EAH68_09265, A0A3R9ZZ96)
  L-threonine = 2-oxobutanoate + NH4(+) [RHEA:22108]

Sub-pathway: L-isoleucine from 2-oxobutanoate
Step 1 of 4: acetolactate synthase (EC 2.2.1.6). Genes: ilvN (EAH68_00710, A0A3S0B687), EAH68_00715 (A0A3S0BJP4), EAH68_08330 (A0A430HY81)
  2 pyruvate + H(+) = (2S)-2-acetolactate + CO2 [RHEA:25249]
Step 2 of 4: ketol-acid reductoisomerase (NADP(+)) (EC 1.1.1.86); ketol-acid reductoisomerase [NAD(P)(+)] (EC 1.1.1.383). Genes: ilvC (EAH68_00705, A0A3R9ZG07)
  (2R)-2,3-dihydroxy-3-methylbutanoate + NADP(+) = (2S)-2-acetolactate + NADPH + H(+) [RHEA:22068]
  (2R,3R)-2,3-dihydroxy-3-methylpentanoate + NADP(+) = (S)-2-ethyl-2-hydroxy-3-oxobutanoate + NADPH + H(+) [RHEA:13493]
Step 3 of 4: dihydroxy-acid dehydratase (EC 4.2.1.9). Genes: ilvD (EAH68_00730, A0A3S0A1H5), ilvD (EAH68_12570, A0A3S0HFG0)
  (2R)-2,3-dihydroxy-3-methylbutanoate = 3-methyl-2-oxobutanoate + H2O [RHEA:24809]
  (2R,3R)-2,3-dihydroxy-3-methylpentanoate = (S)-3-methyl-2-oxopentanoate + H2O [RHEA:27694]
Step 4 of 4: branched-chain-amino-acid transaminase (EC 2.6.1.42). Genes: EAH68_08960 (A0A430HXI3)
  L-isoleucine + 2-oxoglutarate = (S)-3-methyl-2-oxopentanoate + L-glutamate [RHEA:24801]
  L-valine + 2-oxoglutarate = 3-methyl-2-oxobutanoate + L-glutamate [RHEA:24813]
  L-leucine + 2-oxoglutarate = 4-methyl-2-oxopentanoate + L-glutamate [RHEA:18321]
